# Thiamine metabolism - Proteus penneri
KEGG pathway ppee00730
Organism: Proteus penneri (Prokaryotes > Bacteria > Enterobacteria > Proteus)
Derived from the reference map by orthology, which does not show that the pathway is active here.
Only part of this genome's gene assignments is listed here.
Class: Metabolism > Metabolism of cofactors and vitamins

[Thiamine biosynthesis, prokaryotes, AIR (+ DXP/tyrosine) => TMP/TPP (module M00127, complete in this genome)]
1) Sulfur-carrier protein => Adenylyl-[sulfur-carrier protein]. Sulfur-carrier protein + ATP <=> Adenylyl-[sulfur-carrier protein] + Diphosphate (R07459, EC 2.7.7.73). Catalysed by sulfur carrier protein ThiS adenylyltransferase: I6G31_11200.
2) Adenylyl-[sulfur-carrier protein] => Thiocarboxy-[sulfur-carrier protein]. [Enzyme]-S-sulfanylcysteine + Adenylyl-[sulfur-carrier protein] + Reduced acceptor <=> AMP + Thiocarboxy-[sulfur-carrier protein] + [Enzyme]-cysteine + Acceptor (R07461, EC 2.8.1.4). Catalysed by tRNA uracil 4-sulfurtransferase: thiI (I6G31_06040).
3) New starting compound: L-Tyrosine => Iminoglycine. L-Tyrosine + S-Adenosyl-L-methionine + Reduced acceptor <=> Iminoglycine + 4-Cresol + 5'-Deoxyadenosine + L-Methionine + Acceptor (R10246, EC 4.1.99.19). Catalysed by 2-iminoacetate synthase: thiH (I6G31_11185).
4) 1-Deoxy-D-xylulose 5-phosphate + Iminoglycine + Thiocarboxy-[sulfur-carrier protein] => 2-[(2R,5Z)-2-Carboxy-4-methylthiazol-5(2H)-ylidene]ethyl phosphate. 1-Deoxy-D-xylulose 5-phosphate + Iminoglycine + Thiocarboxy-[sulfur-carrier protein] <=> 2-[(2R,5Z)-2-Carboxy-4-methylthiazol-5(2H)-ylidene]ethyl phosphate + Sulfur-carrier protein + 2 H2O (R10247, EC 2.8.1.10). Catalysed by thiazole synthase: I6G31_11190.
5) 2-[(2R,5Z)-2-Carboxy-4-methylthiazol-5(2H)-ylidene]ethyl phosphate => 2-(2-Carboxy-4-methylthiazol-5-yl)ethyl phosphate. Reaction R09977.
6) New starting compound: Aminoimidazole ribotide => 4-Amino-2-methyl-5-(phosphooxymethyl)pyrimidine. Aminoimidazole ribotide + S-Adenosyl-L-methionine <=> 4-Amino-2-methyl-5-(phosphooxymethyl)pyrimidine + 5'-Deoxyadenosine + L-Methionine + Formate + CO (R03472, EC 4.1.99.17). Catalysed by phosphomethylpyrimidine synthase: thiC (I6G31_11210).
7) 4-Amino-2-methyl-5-(phosphooxymethyl)pyrimidine => 4-Amino-5-hydroxymethyl-2-methylpyrimidine diphosphate. ATP + 4-Amino-2-methyl-5-(phosphooxymethyl)pyrimidine <=> ADP + 4-Amino-5-hydroxymethyl-2-methylpyrimidine diphosphate (R04509, EC 2.7.4.7). Catalysed by hydroxymethylpyrimidine/phosphomethylpyrimidine kinase: thiD (I6G31_16890).
8) 4-Amino-5-hydroxymethyl-2-methylpyrimidine diphosphate + 2-(2-Carboxy-4-methylthiazol-5-yl)ethyl phosphate => Thiamin monophosphate. 4-Amino-5-hydroxymethyl-2-methylpyrimidine diphosphate + 2-(2-Carboxy-4-methylthiazol-5-yl)ethyl phosphate <=> Thiamin monophosphate + Diphosphate + CO2 (R10712, EC 2.5.1.3). Catalysed by thiamine-phosphate pyrophosphorylase: thiE (I6G31_11205).
9) Thiamin monophosphate => Thiamin diphosphate. ATP + Thiamin monophosphate <=> ADP + Thiamin diphosphate (R00617, EC 2.7.4.16). Catalysed by thiamine-monophosphate kinase: thiL (I6G31_06095).

[Thiamine salvage pathway, HMP/HET => TMP (module M00899, partly present)]
1) 5-(2-Hydroxyethyl)-4-methylthiazole => 4-Methyl-5-(2-phosphooxyethyl)thiazole. Reaction R04448.
2) New starting compound: 4-Amino-5-hydroxymethyl-2-methylpyrimidine => 4-Amino-2-methyl-5-(phosphooxymethyl)pyrimidine. ATP + 4-Amino-5-hydroxymethyl-2-methylpyrimidine <=> ADP + 4-Amino-2-methyl-5-(phosphooxymethyl)pyrimidine (R03471, EC 2.7.1.49). Catalysed by hydroxymethylpyrimidine/phosphomethylpyrimidine kinase: thiD.
3) 4-Amino-2-methyl-5-(phosphooxymethyl)pyrimidine => 4-Amino-5-hydroxymethyl-2-methylpyrimidine diphosphate. Reaction R04509 (thiD), as in step 7 of module M00127.
4) 4-Amino-5-hydroxymethyl-2-methylpyrimidine diphosphate + 4-Methyl-5-(2-phosphooxyethyl)thiazole => Thiamin monophosphate. 4-Amino-5-hydroxymethyl-2-methylpyrimidine diphosphate + 4-Methyl-5-(2-phosphooxyethyl)thiazole <=> Diphosphate + Thiamin monophosphate (R03223, EC 2.5.1.3). Catalysed by thiamine-phosphate pyrophosphorylase: thiE.

[Further reactions]
* Thiamin monophosphate => Thiamine. Thiamin monophosphate + H2O <=> Thiamine + Orthophosphate (R02135, EC 3.1.3.100). Catalysed by ribosome biogenesis GTPase / thiamine phosphate phosphatase: rsgA (I6G31_08200).
* Thiamin diphosphate => Thiamin monophosphate. Thiamin diphosphate + H2O <=> Thiamin monophosphate + Orthophosphate (R00615, EC 3.6.1.-). Catalysed by ribosome biogenesis GTPase / thiamine phosphate phosphatase: rsgA.
* Thiamin diphosphate => Thiamin triphosphate. Thiamin diphosphate + ADP <=> Thiamin triphosphate + AMP (R11319, EC 2.7.4.3). Catalysed by adenylate kinase: adk (I6G31_13480).
* Thiamine => Thiamin monophosphate. ATP + Thiamine <=> ADP + Thiamin monophosphate (R02134, EC 2.7.1.89). Catalysed by thiamine kinase: I6G31_02810.
* D-Glyceraldehyde 3-phosphate + Pyruvate => 1-Deoxy-D-xylulose 5-phosphate. Pyruvate + D-Glyceraldehyde 3-phosphate <=> 1-Deoxy-D-xylulose 5-phosphate + CO2 (R05636, EC 2.2.1.7). Catalysed by 1-deoxy-D-xylulose-5-phosphate synthase: dxs (I6G31_06055).
* [Enzyme]-cysteine + L-Cysteine => [Enzyme]-S-sulfanylcysteine. [Enzyme]-cysteine + L-Cysteine <=> [Enzyme]-S-sulfanylcysteine + L-Alanine (R07460, EC 2.8.1.7). Catalysed by cysteine desulfurase: I6G31_15130.

[Modules complete in this genome]
* Thiamine biosynthesis, prokaryotes, AIR (+ DXP/tyrosine) => TMP/TPP (M00127)
